7-cyano-7-deazaguanine biosynthesis in Methylophaga nitratireducenticrescens

Class: Purine metabolism. Proteins placed by automatic annotation (unreviewed entries).

Member: 6-carboxytetrahydropterin synthase (EC 4.1.2.50). Genes: Q7A_1171 (I1XHZ0)
  7,8-dihydroneopterin 3'-triphosphate + H2O = 6-carboxy-5,6,7,8-tetrahydropterin + triphosphate + acetaldehyde + 2 H(+) [RHEA:27966]
Member: 7-carboxy-7-deazaguanine synthase (EC 4.3.99.3). Genes: queE (Q7A_3, I1XEP5)
  6-carboxy-5,6,7,8-tetrahydropterin + H(+) = 7-carboxy-7-carbaguanine + NH4(+) [RHEA:27974]
Member: 7-cyano-7-deazaguanine synthase (EC 6.3.4.20). Genes: queC (Q7A_2, I1XEP4)
  7-carboxy-7-carbaguanine + NH4(+) + 2 ATP = 7-cyano-7-carbaguanine + 2 AMP + 2 diphosphate + 2 H(+) [RHEA:27982]
